Solute transport > porins > outer membrane porin (OEP24)
Manihot esculenta, MapMan bin assignment (MapMan store resource 540)

Identifier: 24.4.4
Parent bin: Solute transport > porins

Genes assigned to this bin (3):
- LOC110606828 (outer envelope pore protein 24B, chloroplastic)
- LOC110628841 (outer envelope pore protein 24A, chloroplastic)
- LOC110614549 (outer envelope pore protein 24B, chloroplastic)
